# Histidine metabolism - Humibacter ginsenosidimutans
KEGG pathway huw00340
Organism: Humibacter ginsenosidimutans (Prokaryotes > Bacteria > Actinomycetota > Humibacter)
Projected from a reference pathway through KEGG orthologs, so not all of it need apply to this organism.
Only part of this genome's gene assignments is listed here.
Class: Metabolism > Amino acid metabolism

Histidine degradation, histidine => N-formiminoglutamate => glutamate (module M00045, complete in this genome)
(1) L-Histidine => Urocanate. L-Histidine <=> Urocanate + Ammonia (R01168, EC 4.3.1.3). Catalysed by histidine ammonia-lyase: hutH (FPZ11_08035).
(2) Urocanate => 4-Imidazolone-5-propanoate. 4-Imidazolone-5-propanoate <=> Urocanate + H2O (R02914, EC 4.2.1.49). Catalysed by urocanate hydratase: FPZ11_08030.
(3) 4-Imidazolone-5-propanoate => N-Formimino-L-glutamate. 4-Imidazolone-5-propanoate + H2O <=> N-Formimino-L-glutamate (R02288, EC 3.5.2.7). Catalysed by imidazolonepropionase: FPZ11_08025.
(4) N-Formimino-L-glutamate => N-Formyl-L-glutamate. Reaction R02286.
(5) N-Formyl-L-glutamate => L-Glutamate. Reaction R00525.
Alternative to steps 4-5: N-Formimino-L-glutamate => L-Glutamate. N-Formimino-L-glutamate + H2O <=> L-Glutamate + Formamide (R02285, EC 3.5.3.8). Catalysed by formiminoglutamase: FPZ11_08045.

Histidine biosynthesis, PRPP => histidine (module M00026, partly present)
(1) 5-Phospho-alpha-D-ribose 1-diphosphate <=> 1-(5-Phospho-D-ribosyl)-ATP. 1-(5-Phospho-D-ribosyl)-ATP + Diphosphate <=> ATP + 5-Phospho-alpha-D-ribose 1-diphosphate (R01071, EC 2.4.2.17). Catalysed by ATP phosphoribosyltransferase: FPZ11_02570.
(2) 1-(5-Phospho-D-ribosyl)-ATP => Phosphoribosyl-AMP. 1-(5-Phospho-D-ribosyl)-ATP + H2O <=> Phosphoribosyl-AMP + Diphosphate (R04035, EC 3.6.1.31). Catalysed by phosphoribosyl-ATP pyrophosphohydrolase: FPZ11_02575.
(3) Phosphoribosyl-AMP => 5-(5-Phospho-D-ribosylaminoformimino)-1-(5-phosphoribosyl)-imidazole-4-carboxamide. Phosphoribosyl-AMP + H2O <=> 5-(5-Phospho-D-ribosylaminoformimino)-1-(5-phosphoribosyl)-imidazole-4-carboxamide (R04037, EC 3.5.4.19). Catalysed by phosphoribosyl-AMP cyclohydrolase: hisI (FPZ11_02560).
(4) 5-(5-Phospho-D-ribosylaminoformimino)-1-(5-phosphoribosyl)-imidazole-4-carboxamide <=> N-(5'-Phospho-D-1'-ribulosylformimino)-5-amino-1-(5''-phospho-D-ribosyl)-4-imidazolecarboxamide (R04640, EC 5.3.1.16). Catalysed by phosphoribosyl isomerase A: priA (FPZ11_00750).
(5) N-(5'-Phospho-D-1'-ribulosylformimino)-5-amino-1-(5''-phospho-D-ribosyl)-4-imidazolecarboxamide => D-erythro-1-(Imidazol-4-yl)glycerol 3-phosphate. N-(5'-Phospho-D-1'-ribulosylformimino)-5-amino-1-(5''-phospho-D-ribosyl)-4-imidazolecarboxamide + L-Glutamine <=> D-erythro-1-(Imidazol-4-yl)glycerol 3-phosphate + 1-(5'-Phosphoribosyl)-5-amino-4-imidazolecarboxamide + L-Glutamate (R04558, EC 4.3.2.10). Catalysed by imidazole glycerol-phosphate synthase subunit HisF: hisF (FPZ11_02565); imidazole glycerol-phosphate synthase subunit HisH: hisH (FPZ11_00745).
(6) D-erythro-1-(Imidazol-4-yl)glycerol 3-phosphate => 3-(Imidazol-4-yl)-2-oxopropyl phosphate. D-erythro-1-(Imidazol-4-yl)glycerol 3-phosphate <=> 3-(Imidazol-4-yl)-2-oxopropyl phosphate + H2O (R03457, EC 4.2.1.19). Catalysed by imidazoleglycerol-phosphate dehydratase: hisB (FPZ11_00740).
(7) 3-(Imidazol-4-yl)-2-oxopropyl phosphate <=> L-Histidinol phosphate. L-Histidinol phosphate + 2-Oxoglutarate <=> 3-(Imidazol-4-yl)-2-oxopropyl phosphate + L-Glutamate (R03243, EC 2.6.1.9). Catalysed by histidinol-phosphate aminotransferase: FPZ11_00735, FPZ11_12215.
(8) L-Histidinol phosphate => L-Histidinol. Reaction R03013.
(9) L-Histidinol => L-Histidinal. L-Histidinol + NAD+ <=> L-Histidinal + NADH + H+ (R03012, EC 1.1.1.23). Catalysed by histidinol dehydrogenase: hisD (FPZ11_01750).
(10) L-Histidinal => L-Histidine. L-Histidinal + H2O + NAD+ <=> L-Histidine + NADH + H+ (R01163, EC 1.1.1.23). Catalysed by histidinol dehydrogenase: hisD.

Modules complete in this genome
Histidine degradation, histidine => N-formiminoglutamate => glutamate (M00045)
